AGORA2 Paenibacillus senegalensis JC66: Fatty acid synthesis
Organism: Paenibacillus senegalensis JC66
101 reactions and 25 genes.
Reactions are grouped by the subsystem they have in other AGORA2 strains.

reaction | equation | compartment | EC | gene rule | PMID
2-methylpropionyl-ACPmalonyl-[acyl-carrier-protein] C-acyltransferase (decarboxylating) | 2-methylpropionyl-ACP,isobutyryl-ACP + H+ + Malonyl-[acyl-carrier protein] → 4-methyl-3-oxo-pentanoyl-ACP + acyl carrier protein + CO2 | cytoplasm | 2.3.1.41 | (PSHG_RS03825 or PSHG_RS06425) and PSHG_RS03805 | -
4-methyl-3-oxo-pentanoyl-ACPNADP+ oxidoreductase | 4-methyl-3-oxo-pentanoyl-ACP + H+ + NADPH ⇌ 4-methyl-3-hydroxy-pentanoyl-ACP + NADP+ | cytoplasm | 1.1.1.100 | PSHG_RS02520 or PSHG_RS01640 or PSHG_RS04180 or PSHG_RS06000 or PSHG_RS12110 or PSHG_RS16595 or PSHG_RS19870 or PSHG_RS09275 or PSHG_RS02500 or PSHG_RS08320 or PSHG_RS09920 or PSHG_RS03260 or PSHG_RS06855 or PSHG_RS15335 or PSHG_RS03815 or PSHG_RS02575 or PSHG_RS21900 or PSHG_RS02490 or PSHG_RS23325 or PSHG_RS16325 | -
3-methylbutanoyl-ACPmalonyl-[acyl-carrier-protein] C-acyltransferase (decarboxylating) | 3-methylbutanoyl-ACP,isovaleryl-ACP + H+ + Malonyl-[acyl-carrier protein] → 5-methyl-3-oxo-hexanoyl-ACP + acyl carrier protein + CO2 | cytoplasm | 2.3.1.41 | (PSHG_RS06425 or PSHG_RS03825) and PSHG_RS03805 | -
5-methyl-3-oxo-hexanoyl-ACPNADP+ oxidoreductase | 5-methyl-3-oxo-hexanoyl-ACP + H+ + NADPH ⇌ 5-methyl-3-hydroxy-hexanoyl-ACP + NADP+ | cytoplasm | 1.1.1.100 | PSHG_RS02575 or PSHG_RS21900 or PSHG_RS02490 or PSHG_RS06855 or PSHG_RS03815 or PSHG_RS15335 or PSHG_RS16325 or PSHG_RS23325 or PSHG_RS04180 or PSHG_RS06000 or PSHG_RS02520 or PSHG_RS01640 or PSHG_RS08320 or PSHG_RS09920 or PSHG_RS03260 or PSHG_RS12110 or PSHG_RS16595 or PSHG_RS19870 or PSHG_RS02500 or PSHG_RS09275 | -
5-methyl-3-hydroxy-hexanoyl-ACP hydro-lyase | 5-methyl-3-hydroxy-hexanoyl-ACP → 5-methyl-trans-hex-2-enoyl-ACP + H2O | cytoplasm | 4.2.1.59 | - | -
5-methyl-trans-hex-2-enoyl-ACPNAD+ oxidoreductase (A-specific) | 5-methyl-trans-hex-2-enoyl-ACP + H+ + NADH → 5-methyl-hexanoyl-ACP + NAD+ | cytoplasm | 1.3.1.9 | PSHG_RS02395 | -
5-methyl-hexanoyl-ACPmalonyl-[acyl-carrier-protein] C-acyltransferase (decarboxylating) | 5-methyl-hexanoyl-ACP + H+ + Malonyl-[acyl-carrier protein] → 7-methyl-3-oxo-octanoyl-ACP + acyl carrier protein + CO2 | cytoplasm | 2.3.1.41 | (PSHG_RS03825 or PSHG_RS06425) and PSHG_RS03805 | -
7-methyl-3-oxo-octanoyl-ACPNADP+ oxidoreductase | 7-methyl-3-oxo-octanoyl-ACP + H+ + NADPH ⇌ 7-methyl-3-hydroxy-octanoyl-ACP + NADP+ | cytoplasm | 1.1.1.100 | PSHG_RS06855 or PSHG_RS03815 or PSHG_RS15335 or PSHG_RS02575 or PSHG_RS02490 or PSHG_RS21900 or PSHG_RS23325 or PSHG_RS16325 or PSHG_RS01640 or PSHG_RS02520 or PSHG_RS04180 or PSHG_RS06000 or PSHG_RS16595 or PSHG_RS12110 or PSHG_RS02500 or PSHG_RS09275 or PSHG_RS19870 or PSHG_RS03260 or PSHG_RS08320 or PSHG_RS09920 | -
7-methyl-3-hydroxy-octanoyl-ACP hydro-lyase | 7-methyl-3-hydroxy-octanoyl-ACP → 7-methyl-trans-oct-2-enoyl-ACP + H2O | cytoplasm | 4.2.1.59 | - | -
7-methyl-trans-oct-2-enoyl-ACPNAD+ oxidoreductase (A-specific) | 7-methyl-trans-oct-2-enoyl-ACP + H+ + NADH → 7-methyl-octanoyl-ACP + NAD+ | cytoplasm | 1.3.1.9 | PSHG_RS02395 | -
7-methyl-octanoyl-ACPmalonyl-[acyl-carrier-protein] C-acyltransferase (decarboxylating) | 7-methyl-octanoyl-ACP + H+ + Malonyl-[acyl-carrier protein] → 9-methyl-3-oxo-decanoyl-ACP + acyl carrier protein + CO2 | cytoplasm | 2.3.1.41 | (PSHG_RS06425 or PSHG_RS03825) and PSHG_RS03805 | -
9-methyl-3-oxo-decanoyl-ACPNADP+ oxidoreductase | 9-methyl-3-oxo-decanoyl-ACP + H+ + NADPH ⇌ 9-methyl-3-hydroxy-decanoyl-ACP + NADP+ | cytoplasm | 1.1.1.100 | PSHG_RS16325 or PSHG_RS23325 or PSHG_RS02575 or PSHG_RS21900 or PSHG_RS02490 or PSHG_RS06855 or PSHG_RS15335 or PSHG_RS03815 or PSHG_RS08320 or PSHG_RS09920 or PSHG_RS03260 or PSHG_RS16595 or PSHG_RS12110 or PSHG_RS19870 or PSHG_RS09275 or PSHG_RS02500 or PSHG_RS04180 or PSHG_RS06000 or PSHG_RS02520 or PSHG_RS01640 | -
9-methyl-3-hydroxy-decanoyl-ACP hydro-lyase | 9-methyl-3-hydroxy-decanoyl-ACP → 9-methyl-trans-dec-2-enoyl-ACP + H2O | cytoplasm | 4.2.1.59 | - | -
9-methyl-trans-dec-2-enoyl-ACPNAD+ oxidoreductase (A-specific) | 9-methyl-trans-dec-2-enoyl-ACP + H+ + NADH → 9-methyl-decanoyl-ACP + NAD+ | cytoplasm | 1.3.1.9 | PSHG_RS02395 | -
9-methyl-decanoyl-ACPmalonyl-[acyl-carrier-protein] C-acyltransferase (decarboxylating) | 9-methyl-decanoyl-ACP + H+ + Malonyl-[acyl-carrier protein] → 11-methyl-3-oxo-dodecanoyl-ACP + acyl carrier protein + CO2 | cytoplasm | 2.3.1.41 | PSHG_RS03805 and (PSHG_RS03825 or PSHG_RS06425) | -
11-methyl-3-oxo-dodecanoyl-ACPNADP+ oxidoreductase | 11-methyl-3-oxo-dodecanoyl-ACP + H+ + NADPH ⇌ 11-methyl-3-hydroxy-dodecanoyl-ACP + NADP+ | cytoplasm | 1.1.1.100 | PSHG_RS08320 or PSHG_RS09920 or PSHG_RS03260 or PSHG_RS19870 or PSHG_RS02500 or PSHG_RS09275 or PSHG_RS12110 or PSHG_RS16595 or PSHG_RS06000 or PSHG_RS04180 or PSHG_RS01640 or PSHG_RS02520 or PSHG_RS16325 or PSHG_RS23325 or PSHG_RS21900 or PSHG_RS02490 or PSHG_RS02575 or PSHG_RS15335 or PSHG_RS03815 or PSHG_RS06855 | -
11-methyl-3-hydroxy-dodecanoyl-ACP hydro-lyase | 11-methyl-3-hydroxy-dodecanoyl-ACP → 11-methyl-trans-dodec-2-enoyl-ACP + H2O | cytoplasm | 4.2.1.59 | - | -
11-methyl-trans-dodec-2-enoyl-ACPNAD+ oxidoreductase (A-specific) | 11-methyl-trans-dodec-2-enoyl-ACP + H+ + NADH → 11-methyl-dodecanoyl-ACP + NAD+ | cytoplasm | 1.3.1.9 | PSHG_RS02395 | -
11-methyl-dodecanoyl-ACPmalonyl-[acyl-carrier-protein] C-acyltransferase (decarboxylating) | 11-methyl-dodecanoyl-ACP + H+ + Malonyl-[acyl-carrier protein] → 13-methyl-3-oxo-tetra-decanoyl-ACP + acyl carrier protein + CO2 | cytoplasm | 2.3.1.41 | (PSHG_RS06425 or PSHG_RS03825) and PSHG_RS03805 | -
13-methyl-3-oxo-tetra-decanoyl-ACPNADP+ oxidoreductase | 13-methyl-3-oxo-tetra-decanoyl-ACP + H+ + NADPH ⇌ 13-methyl-3-hydroxy-tetra-decanoyl-ACP + NADP+ | cytoplasm | 1.1.1.100 | PSHG_RS21900 or PSHG_RS02490 or PSHG_RS02575 or PSHG_RS15335 or PSHG_RS03815 or PSHG_RS06855 or PSHG_RS16325 or PSHG_RS23325 or PSHG_RS06000 or PSHG_RS04180 or PSHG_RS01640 or PSHG_RS02520 or PSHG_RS09920 or PSHG_RS08320 or PSHG_RS03260 or PSHG_RS19870 or PSHG_RS02500 or PSHG_RS09275 or PSHG_RS12110 or PSHG_RS16595 | -
13-methyl-3-hydroxy-tetra-decanoyl-ACP hydro-lyase | 13-methyl-3-hydroxy-tetra-decanoyl-ACP → 13-methyl-trans-tetra-dec-2-enoyl-ACP + H2O | cytoplasm | 4.2.1.59 | - | -
13-methyl-trans-tetra-dec-2-enoyl-ACPNAD+ oxidoreductase (A-specific) | 13-methyl-trans-tetra-dec-2-enoyl-ACP + H+ + NADH → 13-methyl-tetra-decanoyl-ACP + NAD+ | cytoplasm | 1.3.1.9 | PSHG_RS02395 | -
13-methyl-tetra-decanoyl-ACPmalonyl-[acyl-carrier-protein] C-acyltransferase (decarboxylating) | 13-methyl-tetra-decanoyl-ACP + H+ + Malonyl-[acyl-carrier protein] → 15-methyl-3-oxo-hexa-decanoyl-ACP + acyl carrier protein + CO2 | cytoplasm | 2.3.1.41 | (PSHG_RS06425 or PSHG_RS03825) and PSHG_RS03805 | -
15-methyl-3-oxo-hexa-decanoyl-ACPNADP+ oxidoreductase | 15-methyl-3-oxo-hexa-decanoyl-ACP + H+ + NADPH ⇌ 15-methyl-3-hydroxy-hexa-decanoyl-ACP + NADP+ | cytoplasm | 1.1.1.100 | PSHG_RS06855 or PSHG_RS03815 or PSHG_RS15335 or PSHG_RS02575 or PSHG_RS21900 or PSHG_RS02490 or PSHG_RS23325 or PSHG_RS16325 or PSHG_RS02520 or PSHG_RS01640 or PSHG_RS04180 or PSHG_RS06000 or PSHG_RS16595 or PSHG_RS12110 or PSHG_RS19870 or PSHG_RS09275 or PSHG_RS02500 or PSHG_RS08320 or PSHG_RS09920 or PSHG_RS03260 | -
15-methyl-3-hydroxy-hexa-decanoyl-ACP hydro-lyase | 15-methyl-3-hydroxy-hexa-decanoyl-ACP → 15-methyl-trans-hexa-dec-2-enoyl-ACP + H2O | cytoplasm | 4.2.1.59 | - | -
15-methyl-trans-hexa-dec-2-enoyl-ACPNAD+ oxidoreductase (A-specific) | 15-methyl-trans-hexa-dec-2-enoyl-ACP + H+ + NADH → 15-methyl-hexa-decanoyl-ACP + NAD+ | cytoplasm | 1.3.1.9 | PSHG_RS02395 | -
4-methyl-3-oxo-hexanoyl-ACPmalonyl-[acyl-carrier-protein] C-acyltransferase (decarboxylating) | 2-methylbutanoyl-ACP,2-methylbutyryl-ACP + H+ + Malonyl-[acyl-carrier protein] → 4-methyl-3-oxo-hexanoyl-ACP + acyl carrier protein + CO2 | cytoplasm | 2.3.1.41 | (PSHG_RS03825 or PSHG_RS06425) and PSHG_RS03805 | -
4-methyl-3-oxo-hexanoyl-ACPNADP+ oxidoreductase | 4-methyl-3-oxo-hexanoyl-ACP + H+ + NADPH ⇌ 4-methyl-3-hydroxy-hexanoyl-ACP + NADP+ | cytoplasm | 1.1.1.100 | PSHG_RS16325 or PSHG_RS23325 or PSHG_RS21900 or PSHG_RS02490 or PSHG_RS02575 or PSHG_RS03815 or PSHG_RS15335 or PSHG_RS06855 or PSHG_RS09920 or PSHG_RS08320 or PSHG_RS03260 or PSHG_RS19870 or PSHG_RS09275 or PSHG_RS02500 or PSHG_RS16595 or PSHG_RS12110 or PSHG_RS06000 or PSHG_RS04180 or PSHG_RS02520 or PSHG_RS01640 | -
4-methyl-3-hydroxy-hexanoyl-ACP hydro-lyase | 4-methyl-3-hydroxy-hexanoyl-ACP → 4-methyl-trans-hex-2-enoyl-ACP + H2O | cytoplasm | 4.2.1.59 | - | -
4-methyl-trans-hex-2-enoyl-ACPNAD+ oxidoreductase (A-specific) | 4-methyl-trans-hex-2-enoyl-ACP + H+ + NADH → 4-methyl-hexanoyl-ACP + NAD+ | cytoplasm | 1.3.1.9 | PSHG_RS02395 | -
4-methyl-hexanoyl-ACPmalonyl-[acyl-carrier-protein] C-acyltransferase (decarboxylating) | 4-methyl-hexanoyl-ACP + H+ + Malonyl-[acyl-carrier protein] → 6-methyl-3-oxo-octanoyl-ACP + acyl carrier protein + CO2 | cytoplasm | 2.3.1.41 | PSHG_RS03805 and (PSHG_RS03825 or PSHG_RS06425) | -
6-methyl-3-oxo-octanoyl-ACPNADP+ oxidoreductase | 6-methyl-3-oxo-octanoyl-ACP + H+ + NADPH ⇌ 6-methyl-3-hydroxy-octanoyl-ACP + NADP+ | cytoplasm | 1.1.1.100 | PSHG_RS08320 or PSHG_RS09920 or PSHG_RS03260 or PSHG_RS19870 or PSHG_RS02500 or PSHG_RS09275 or PSHG_RS12110 or PSHG_RS16595 or PSHG_RS06000 or PSHG_RS04180 or PSHG_RS02520 or PSHG_RS01640 or PSHG_RS16325 or PSHG_RS23325 or PSHG_RS21900 or PSHG_RS02490 or PSHG_RS02575 or PSHG_RS15335 or PSHG_RS03815 or PSHG_RS06855 | -
6-methyl-3-hydroxy-octanoyl-ACP hydro-lyase | 6-methyl-3-hydroxy-octanoyl-ACP → 6-methyl-trans-oct-2-enoyl-ACP + H2O | cytoplasm | 4.2.1.59 | - | -
6-methyl-trans-oct-2-enoyl-ACPNAD+ oxidoreductase (A-specific) | 6-methyl-trans-oct-2-enoyl-ACP + H+ + NADH → 6-methyl-octanoyl-ACP + NAD+ | cytoplasm | 1.3.1.9 | PSHG_RS02395 | -
6-methyl-octanoyl-ACPmalonyl-[acyl-carrier-protein] C-acyltransferase (decarboxylating) | 6-methyl-octanoyl-ACP + H+ + Malonyl-[acyl-carrier protein] → 8-methyl-3-oxo-decanoyl-ACP + acyl carrier protein + CO2 | cytoplasm | 2.3.1.41 | (PSHG_RS06425 or PSHG_RS03825) and PSHG_RS03805 | -
8-methyl-3-oxo-decanoyl-ACPNADP+ oxidoreductase | 8-methyl-3-oxo-decanoyl-ACP + H+ + NADPH ⇌ 8-methyl-3-hydroxy-decanoyl-ACP + NADP+ | cytoplasm | 1.1.1.100 | PSHG_RS02490 or PSHG_RS21900 or PSHG_RS02575 or PSHG_RS15335 or PSHG_RS03815 or PSHG_RS06855 or PSHG_RS16325 or PSHG_RS23325 or PSHG_RS06000 or PSHG_RS04180 or PSHG_RS01640 or PSHG_RS02520 or PSHG_RS03260 or PSHG_RS08320 or PSHG_RS09920 or PSHG_RS09275 or PSHG_RS02500 or PSHG_RS19870 or PSHG_RS12110 or PSHG_RS16595 | -
8-methyl-3-hydroxy-decanoyl-ACP hydro-lyase | 8-methyl-3-hydroxy-decanoyl-ACP → 8-methyl-trans-dec-2-enoyl-ACP + H2O | cytoplasm | 4.2.1.59 | - | -
8-methyl-trans-dec-2-enoyl-ACPNAD+ oxidoreductase (A-specific) | 8-methyl-trans-dec-2-enoyl-ACP + H+ + NADH → 8-methyl-decanoyl-ACP + NAD+ | cytoplasm | 1.3.1.9 | PSHG_RS02395 | -
8-methyl-decanoyl-ACPmalonyl-[acyl-carrier-protein] C-acyltransferase (decarboxylating) | 8-methyl-decanoyl-ACP + H+ + Malonyl-[acyl-carrier protein] → 10-methyl-3-oxo-dodecanoyl-ACP + acyl carrier protein + CO2 | cytoplasm | 2.3.1.41 | PSHG_RS03805 and (PSHG_RS06425 or PSHG_RS03825) | -
10-methyl-3-oxo-dodecanoyl-ACPNADP+ oxidoreductase | 10-methyl-3-oxo-dodecanoyl-ACP + H+ + NADPH ⇌ 10-methyl-3-hydroxy-dodecanoyl-ACP + NADP+ | cytoplasm | 1.1.1.100 | PSHG_RS16595 or PSHG_RS12110 or PSHG_RS19870 or PSHG_RS02500 or PSHG_RS09275 or PSHG_RS08320 or PSHG_RS09920 or PSHG_RS03260 or PSHG_RS02520 or PSHG_RS01640 or PSHG_RS04180 or PSHG_RS06000 or PSHG_RS23325 or PSHG_RS16325 or PSHG_RS06855 or PSHG_RS03815 or PSHG_RS15335 or PSHG_RS02575 or PSHG_RS21900 or PSHG_RS02490 | -
10-methyl-3-hydroxy-dodecanoyl-ACP hydro-lyase | 10-methyl-3-hydroxy-dodecanoyl-ACP → 10-methyl-trans-dodec-2-enoyl-ACP + H2O | cytoplasm | 4.2.1.59 | - | -
10-methyl-trans-dodec-2-enoyl-ACPNAD+ oxidoreductase (A-specific) | 10-methyl-trans-dodec-2-enoyl-ACP + H+ + NADH → 10-methyl-dodecanoyl-ACP + NAD+ | cytoplasm | 1.3.1.9 | PSHG_RS02395 | -
10-methyl-dodecanoyl-ACPmalonyl-[acyl-carrier-protein] C-acyltransferase (decarboxylating) | 10-methyl-dodecanoyl-ACP + H+ + Malonyl-[acyl-carrier protein] → 12-methyl-3-oxo-tetra-decanoyl-ACP + acyl carrier protein + CO2 | cytoplasm | 2.3.1.41 | PSHG_RS03805 and (PSHG_RS03825 or PSHG_RS06425) | -
12-methyl-3-oxo-tetra-decanoyl-ACPNADP+ oxidoreductase | 12-methyl-3-oxo-tetra-decanoyl-ACP + H+ + NADPH ⇌ 12-methyl-3-hydroxy-tetra-decanoyl-ACP + NADP+ | cytoplasm | 1.1.1.100 | PSHG_RS06000 or PSHG_RS04180 or PSHG_RS01640 or PSHG_RS02520 or PSHG_RS03260 or PSHG_RS08320 or PSHG_RS09920 or PSHG_RS02500 or PSHG_RS09275 or PSHG_RS19870 or PSHG_RS16595 or PSHG_RS12110 or PSHG_RS02490 or PSHG_RS21900 or PSHG_RS02575 or PSHG_RS03815 or PSHG_RS15335 or PSHG_RS06855 or PSHG_RS16325 or PSHG_RS23325 | -
12-methyl-3-hydroxy-tetra-decanoyl-ACP hydro-lyase | 12-methyl-3-hydroxy-tetra-decanoyl-ACP → 12-methyl-trans-tetra-dec-2-enoyl-ACP + H2O | cytoplasm | 4.2.1.59 | - | -
12-methyl-trans-tetra-dec-2-enoyl-ACPNAD+ oxidoreductase (A-specific) | 12-methyl-trans-tetra-dec-2-enoyl-ACP + H+ + NADH → 12-methyl-tetra-decanoyl-ACP + NAD+ | cytoplasm | 1.3.1.9 | PSHG_RS02395 | -
12-methyl-tetra-decanoyl-ACPmalonyl-[acyl-carrier-protein] C-acyltransferase (decarboxylating) | 12-methyl-tetra-decanoyl-ACP + H+ + Malonyl-[acyl-carrier protein] → 14-methyl-3-oxo-hexa-decanoyl-ACP + acyl carrier protein + CO2 | cytoplasm | 2.3.1.41 | PSHG_RS03805 and (PSHG_RS03825 or PSHG_RS06425) | -
14-methyl-3-oxo-hexa-decanoyl-ACPNADP+ oxidoreductase | 14-methyl-3-oxo-hexa-decanoyl-ACP + H+ + NADPH ⇌ 14-methyl-3-hydroxy-hexa-decanoyl-ACP + NADP+ | cytoplasm | 1.1.1.100 | PSHG_RS02575 or PSHG_RS02490 or PSHG_RS21900 or PSHG_RS06855 or PSHG_RS15335 or PSHG_RS03815 or PSHG_RS16325 or PSHG_RS23325 or PSHG_RS04180 or PSHG_RS06000 or PSHG_RS01640 or PSHG_RS02520 or PSHG_RS03260 or PSHG_RS08320 or PSHG_RS09920 or PSHG_RS12110 or PSHG_RS16595 or PSHG_RS02500 or PSHG_RS09275 or PSHG_RS19870 | -
14-methyl-3-hydroxy-hexa-decanoyl-ACP hydro-lyase | 14-methyl-3-hydroxy-hexa-decanoyl-ACP → 14-methyl-trans-hexa-dec-2-enoyl-ACP + H2O | cytoplasm | 4.2.1.59 | - | -
14-methyl-trans-hexa-dec-2-enoyl-ACPNAD+ oxidoreductase (A-specific) | 14-methyl-trans-hexa-dec-2-enoyl-ACP + H+ + NADH → 14-methyl-hexa-decanoyl-ACP + NAD+ | cytoplasm | 1.3.1.9 | PSHG_RS02395 | -
enoyl-[acyl-carrier-protein] reductase (NADH) (n-C10:0) | H+ + NADH + trans-Dec-2-enoyl-[acyl-carrier protein] → Decanoyl-ACP (n-C10:0ACP) + NAD+ | cytoplasm | 1.3.1.9 | PSHG_RS02395 | -
3-oxoacyl-[acyl-carrier-protein] synthase (n-C12:0) | Decanoyl-ACP (n-C10:0ACP) + H+ + Malonyl-[acyl-carrier protein] → 3-Oxododecanoyl-[acyl-carrier protein] + acyl carrier protein + CO2 | cytoplasm | 2.3.1.41 | PSHG_RS03805 and (PSHG_RS06425 or PSHG_RS03825) | -
3-oxoacyl-[acyl-carrier-protein] reductase (n-C12:0) | 3-Oxododecanoyl-[acyl-carrier protein] + H+ + NADPH ⇌ (R)-3-Hydroxydodecanoyl-[acyl-carrier protein] + NADP+ | cytoplasm | 1.1.1.100 | PSHG_RS16325 or PSHG_RS23325 or PSHG_RS02490 or PSHG_RS21900 or PSHG_RS02575 or PSHG_RS03815 or PSHG_RS15335 or PSHG_RS06855 or PSHG_RS03260 or PSHG_RS09920 or PSHG_RS08320 or PSHG_RS02500 or PSHG_RS09275 or PSHG_RS19870 or PSHG_RS12110 or PSHG_RS16595 or PSHG_RS06000 or PSHG_RS04180 or PSHG_RS01640 or PSHG_RS02520 | -
10-methyl-trans-undec-2-enoyl-ACPNAD+ oxidoreductase (A-specific) | 10-methyl-trans-undec-2-enoyl-ACP + H+ + NADH → 10-methyl-undecanoyl-ACP + NAD+ | cytoplasm | 1.3.1.9 | PSHG_RS02395 | -
10-methyl-undecanoyl-ACPmalonyl-[acyl-carrier-protein] C-acyltransferase (decarboxylating) | 10-methyl-undecanoyl-ACP + H+ + Malonyl-[acyl-carrier protein] → 12-methyl-3-oxo-tridecanoyl-ACP + acyl carrier protein + CO2 | cytoplasm | 2.3.1.41 | PSHG_RS03805 and (PSHG_RS03825 or PSHG_RS06425) | -
12-methyl-3-oxo-tridecanoyl-ACPNADP+ oxidoreductase | 12-methyl-3-oxo-tridecanoyl-ACP + H+ + NADPH ⇌ 12-methyl-3-hydroxy-tridecanoyl-ACP + NADP+ | cytoplasm | 1.1.1.100 | PSHG_RS19870 or PSHG_RS09275 or PSHG_RS02500 or PSHG_RS16595 or PSHG_RS12110 or PSHG_RS09920 or PSHG_RS08320 or PSHG_RS03260 or PSHG_RS02520 or PSHG_RS01640 or PSHG_RS06000 or PSHG_RS04180 or PSHG_RS23325 or PSHG_RS16325 or PSHG_RS03815 or PSHG_RS15335 or PSHG_RS06855 or PSHG_RS21900 or PSHG_RS02490 or PSHG_RS02575 | -
enoyl-[acyl-carrier-protein] reductase (NADH) (n-C12:0) | H+ + NADH + trans-Dodec-2-enoyl-[acyl-carrier protein] → Dodecanoyl-ACP (n-C12:0ACP) + NAD+ | cytoplasm | 1.3.1.9 | PSHG_RS02395 | -
3-oxoacyl-[acyl-carrier-protein] synthase (n-C14:0) | Dodecanoyl-ACP (n-C12:0ACP) + H+ + Malonyl-[acyl-carrier protein] → 3-Oxotetradecanoyl-[acyl-carrier protein] + acyl carrier protein + CO2 | cytoplasm | 2.3.1.41 | PSHG_RS03805 and (PSHG_RS03825 or PSHG_RS06425) | -
3-oxoacyl-[acyl-carrier-protein] reductase (n-C14:0) | 3-Oxotetradecanoyl-[acyl-carrier protein] + H+ + NADPH ⇌ (R)-3-Hydroxytetradecanoyl-[acyl-carrier protein] + NADP+ | cytoplasm | 1.1.1.100 | PSHG_RS02500 or PSHG_RS09275 or PSHG_RS19870 or PSHG_RS16595 or PSHG_RS12110 or PSHG_RS03260 or PSHG_RS09920 or PSHG_RS08320 or PSHG_RS01640 or PSHG_RS02520 or PSHG_RS06000 or PSHG_RS04180 or PSHG_RS23325 or PSHG_RS16325 or PSHG_RS15335 or PSHG_RS03815 or PSHG_RS06855 or PSHG_RS02490 or PSHG_RS21900 or PSHG_RS02575 | -
12-methyl-trans-tridec-2-enoyl-ACPNAD+ oxidoreductase (A-specific) | 12-methyl-trans-tridec-2-enoyl-ACP + H+ + NADH → 12-methyl-tridecanoyl-ACP + NAD+ | cytoplasm | 1.3.1.9 | PSHG_RS02395 | -
12-methyl-tridecanoyl-ACPmalonyl-[acyl-carrier-protein] C-acyltransferase (decarboxylating) | 12-methyl-tridecanoyl-ACP + H+ + Malonyl-[acyl-carrier protein] → 14-methyl-3-oxo-pentadecanoyl-ACP + acyl carrier protein + CO2 | cytoplasm | 2.3.1.41 | PSHG_RS03805 and (PSHG_RS03825 or PSHG_RS06425) | -
14-methyl-3-oxo-pentadecanoyl-ACPNADP+ oxidoreductase | 14-methyl-3-oxo-pentadecanoyl-ACP + H+ + NADPH ⇌ 14-methyl-3-hydroxy-pentadecanoyl-ACP + NADP+ | cytoplasm | 1.1.1.100 | PSHG_RS16595 or PSHG_RS12110 or PSHG_RS19870 or PSHG_RS02500 or PSHG_RS09275 or PSHG_RS08320 or PSHG_RS09920 or PSHG_RS03260 or PSHG_RS02520 or PSHG_RS01640 or PSHG_RS04180 or PSHG_RS06000 or PSHG_RS23325 or PSHG_RS16325 or PSHG_RS06855 or PSHG_RS15335 or PSHG_RS03815 or PSHG_RS02575 or PSHG_RS21900 or PSHG_RS02490 | -
enoyl-[acyl-carrier-protein] reductase (NADH) (n-C14:0) | H+ + NADH + trans-Tetradec-2-enoyl-[acyl-carrier protein] → Myristoyl-ACP (n-C14:0ACP) + NAD+ | cytoplasm | 1.3.1.9 | PSHG_RS02395 | -
3-oxoacyl-[acyl-carrier-protein] synthase (n-C16:0) | H+ + Malonyl-[acyl-carrier protein] + Myristoyl-ACP (n-C14:0ACP) → 3-Oxohexadecanoyl-[acyl-carrier protein] + acyl carrier protein + CO2 | cytoplasm | 2.3.1.41 | PSHG_RS03805 and (PSHG_RS03825 or PSHG_RS06425) | -
3-oxoacyl-[acyl-carrier-protein] reductase (n-C16:0) | 3-Oxohexadecanoyl-[acyl-carrier protein] + H+ + NADPH ⇌ R-3-hydroxypalmitoyl-[acyl-carrier protein] + NADP+ | cytoplasm | 1.1.1.100 | PSHG_RS23325 or PSHG_RS16325 or PSHG_RS06855 or PSHG_RS15335 or PSHG_RS03815 or PSHG_RS02575 or PSHG_RS02490 or PSHG_RS21900 or PSHG_RS12110 or PSHG_RS16595 or PSHG_RS09275 or PSHG_RS02500 or PSHG_RS19870 or PSHG_RS03260 or PSHG_RS09920 or PSHG_RS08320 or PSHG_RS01640 or PSHG_RS02520 or PSHG_RS04180 or PSHG_RS06000 | -
14-methyl-trans-pentadec-2-enoyl-ACPNAD+ oxidoreductase (A-specific) | 14-methyl-trans-pentadec-2-enoyl-ACP + H+ + NADH → 14-methyl-pentadecanoyl-ACP + NAD+ | cytoplasm | 1.3.1.9 | PSHG_RS02395 | -
enoyl-[acyl-carrier-protein] reductase (NADH) (n-C16:0) | H+ + NADH + trans-Hexadec-2-enoyl-[acyl-carrier protein] → NAD+ + Palmitoyl-ACP (n-C16:0ACP) | cytoplasm | 1.3.1.9 | PSHG_RS02395 | -
3-oxoacyl-[acyl-carrier-protein] synthase (n-C18:0) | H+ + Malonyl-[acyl-carrier protein] + Palmitoyl-ACP (n-C16:0ACP) → 3-Oxooctadecanoyl-[acyl-carrier protein] + acyl carrier protein + CO2 | cytoplasm | 2.3.1.41 | (PSHG_RS03825 or PSHG_RS06425) and PSHG_RS03805 | -
3-oxoacyl-[acyl-carrier-protein] reductase (n-C18:0) | 3-Oxooctadecanoyl-[acyl-carrier protein] + H+ + NADPH ⇌ (R)-3-Hydroxyoctadecanoyl-[acyl-carrier protein] + NADP+ | cytoplasm | 1.1.1.100 | PSHG_RS08320 or PSHG_RS09920 or PSHG_RS03260 or PSHG_RS19870 or PSHG_RS02500 or PSHG_RS09275 or PSHG_RS16595 or PSHG_RS12110 or PSHG_RS06000 or PSHG_RS04180 or PSHG_RS02520 or PSHG_RS01640 or PSHG_RS16325 or PSHG_RS23325 or PSHG_RS21900 or PSHG_RS02490 or PSHG_RS02575 or PSHG_RS03815 or PSHG_RS15335 or PSHG_RS06855 | -
enoyl-[acyl-carrier-protein] reductase (NADH) (n-C18:0) | H+ + NADH + trans-octadec-2-enoyl-[acyl-carrier protein] → NAD+ + Octadecanoyl-ACP (n-C18:0ACP) | cytoplasm | 1.3.1.9 | PSHG_RS02395 | -
enoyl-[acyl-carrier-protein] reductase (NADH) (n-C4:0) | But-2-enoyl-[acyl-carrier protein] + H+ + NADH → Butyryl-ACP (n-C4:0ACP) + NAD+ | cytoplasm | 1.3.1.9 | PSHG_RS02395 | -
3-oxoacyl-[acyl-carrier-protein] synthase (n-C6:0) | Butyryl-ACP (n-C4:0ACP) + H+ + Malonyl-[acyl-carrier protein] → 3-Oxohexanoyl-[acyl-carrier protein] + acyl carrier protein + CO2 | cytoplasm | 2.3.1.41 | PSHG_RS03805 and (PSHG_RS03825 or PSHG_RS06425) | -
3-oxoacyl-[acyl-carrier-protein] reductase (n-C6:0) | 3-Oxohexanoyl-[acyl-carrier protein] + H+ + NADPH ⇌ (R)-3-Hydroxyhexanoyl-[acyl-carrier protein] + NADP+ | cytoplasm | 1.1.1.100 | PSHG_RS16325 or PSHG_RS23325 or PSHG_RS02490 or PSHG_RS21900 or PSHG_RS02575 or PSHG_RS03815 or PSHG_RS15335 or PSHG_RS06855 or PSHG_RS03260 or PSHG_RS09920 or PSHG_RS08320 or PSHG_RS02500 or PSHG_RS09275 or PSHG_RS19870 or PSHG_RS16595 or PSHG_RS12110 or PSHG_RS06000 or PSHG_RS04180 or PSHG_RS02520 or PSHG_RS01640 | -
4-methyl-trans-pent-2-enoyl-ACPNAD+ oxidoreductase (A-specific) | 4-methyl-trans-pent-2-enoyl-ACP + H+ + NADH → 4-methyl-pentanoyl-ACP + NAD+ | cytoplasm | 1.3.1.9 | PSHG_RS02395 | -
4-methyl-pentanoyl-ACPmalonyl-[acyl-carrier-protein] C-acyltransferase (decarboxylating) | 4-methyl-pentanoyl-ACP + H+ + Malonyl-[acyl-carrier protein] → 6-methyl-3-oxo-heptanoyl-ACP + acyl carrier protein + CO2 | cytoplasm | 2.3.1.41 | PSHG_RS03805 and (PSHG_RS06425 or PSHG_RS03825) | -
6-methyl-3-oxo-heptanoyl-ACPNADP+ oxidoreductase | 6-methyl-3-oxo-heptanoyl-ACP + H+ + NADPH ⇌ 6-methyl-3-hydroxy-heptanoyl-ACP + NADP+ | cytoplasm | 1.1.1.100 | PSHG_RS04180 or PSHG_RS06000 or PSHG_RS02520 or PSHG_RS01640 or PSHG_RS09920 or PSHG_RS08320 or PSHG_RS03260 or PSHG_RS16595 or PSHG_RS12110 or PSHG_RS19870 or PSHG_RS02500 or PSHG_RS09275 or PSHG_RS02575 or PSHG_RS21900 or PSHG_RS02490 or PSHG_RS06855 or PSHG_RS15335 or PSHG_RS03815 or PSHG_RS16325 or PSHG_RS23325 | -
enoyl-[acyl-carrier-protein] reductase (NADH) (n-C6:0) | H+ + NADH + trans-Hex-2-enoyl-[acyl-carrier protein] → Hexanoyl-ACP (n-C6:0ACP) + NAD+ | cytoplasm | 1.3.1.9 | PSHG_RS02395 | -
3-oxoacyl-[acyl-carrier-protein] synthase (n-C8:0) | H+ + Hexanoyl-ACP (n-C6:0ACP) + Malonyl-[acyl-carrier protein] → 3-Oxooctanoyl-[acyl-carrier protein] + acyl carrier protein + CO2 | cytoplasm | 2.3.1.41 | PSHG_RS03805 and (PSHG_RS03825 or PSHG_RS06425) | -
3-oxoacyl-[acyl-carrier-protein] reductase (n-C8:0) | 3-Oxooctanoyl-[acyl-carrier protein] + H+ + NADPH ⇌ (R)-3-Hydroxyoctanoyl-[acyl-carrier protein] + NADP+ | cytoplasm | 1.1.1.100 | PSHG_RS15335 or PSHG_RS03815 or PSHG_RS06855 or PSHG_RS02490 or PSHG_RS21900 or PSHG_RS02575 or PSHG_RS23325 or PSHG_RS16325 or PSHG_RS02520 or PSHG_RS01640 or PSHG_RS06000 or PSHG_RS04180 or PSHG_RS09275 or PSHG_RS02500 or PSHG_RS19870 or PSHG_RS16595 or PSHG_RS12110 or PSHG_RS03260 or PSHG_RS09920 or PSHG_RS08320 | -
6-methyl-trans-hept-2-enoyl-ACPNAD+ oxidoreductase (A-specific) | 6-methyl-trans-hept-2-enoyl-ACP + H+ + NADH → 6-methyl-heptanoyl-ACP + NAD+ | cytoplasm | 1.3.1.9 | PSHG_RS02395 | -
6-methyl-heptanoyl-ACPmalonyl-[acyl-carrier-protein] C-acyltransferase (decarboxylating) | 6-methyl-heptanoyl-ACP + H+ + Malonyl-[acyl-carrier protein] → 8-methyl-3-oxo-nonanoyl-ACP + acyl carrier protein + CO2 | cytoplasm | 2.3.1.41 | (PSHG_RS03825 or PSHG_RS06425) and PSHG_RS03805 | -
8-methyl-3-oxo-nonanoyl-ACPNADP+ oxidoreductase | 8-methyl-3-oxo-nonanoyl-ACP + H+ + NADPH ⇌ 8-methyl-3-hydroxy-nonanoyl-ACP + NADP+ | cytoplasm | 1.1.1.100 | PSHG_RS08320 or PSHG_RS09920 or PSHG_RS03260 or PSHG_RS19870 or PSHG_RS09275 or PSHG_RS02500 or PSHG_RS16595 or PSHG_RS12110 or PSHG_RS06000 or PSHG_RS04180 or PSHG_RS01640 or PSHG_RS02520 or PSHG_RS16325 or PSHG_RS23325 or PSHG_RS21900 or PSHG_RS02490 or PSHG_RS02575 or PSHG_RS15335 or PSHG_RS03815 or PSHG_RS06855 | -
enoyl-[acyl-carrier-protein] reductase (NADH) (n-C8:0) | H+ + NADH + trans-Oct-2-enoyl-[acyl-carrier protein] → NAD+ + Octanoyl-ACP (n-C8:0ACP) | cytoplasm | 1.3.1.9 | PSHG_RS02395 | -
3-oxoacyl-[acyl-carrier-protein] synthase (n-C10:0) | H+ + Malonyl-[acyl-carrier protein] + Octanoyl-ACP (n-C8:0ACP) → 3-Oxodecanoyl-[acyl-carrier protein] + acyl carrier protein + CO2 | cytoplasm | 2.3.1.41 | PSHG_RS03805 and (PSHG_RS06425 or PSHG_RS03825) | -
3-oxoacyl-[acyl-carrier-protein] reductase (n-C10:0) | 3-Oxodecanoyl-[acyl-carrier protein] + H+ + NADPH ⇌ (R)-3-Hydroxydecanoyl-[acyl-carrier protein] + NADP+ | cytoplasm | 1.1.1.100 | PSHG_RS23325 or PSHG_RS16325 or PSHG_RS06855 or PSHG_RS15335 or PSHG_RS03815 or PSHG_RS02575 or PSHG_RS02490 or PSHG_RS21900 or PSHG_RS12110 or PSHG_RS16595 or PSHG_RS09275 or PSHG_RS02500 or PSHG_RS19870 or PSHG_RS03260 or PSHG_RS08320 or PSHG_RS09920 or PSHG_RS01640 or PSHG_RS02520 or PSHG_RS04180 or PSHG_RS06000 | -
8-methyl-trans-non-2-enoyl-ACPNAD+ oxidoreductase (A-specific) | 8-methyl-trans-non-2-enoyl-ACP + H+ + NADH → 8-methyl-nonanoyl-ACP + NAD+ | cytoplasm | 1.3.1.9 | PSHG_RS02395 | -
8-methyl-nonanoyl-ACPmalonyl-[acyl-carrier-protein] C-acyltransferase (decarboxylating) | 8-methyl-nonanoyl-ACP + H+ + Malonyl-[acyl-carrier protein] → 10-methyl-3-oxo-undecanoyl-ACP + acyl carrier protein + CO2 | cytoplasm | 2.3.1.41 | PSHG_RS03805 and (PSHG_RS03825 or PSHG_RS06425) | -
10-methyl-3-oxo-undecanoyl-ACPNADP+ oxidoreductase | 10-methyl-3-oxo-undecanoyl-ACP + H+ + NADPH ⇌ 10-methyl-3-hydroxy-undecanoyl-ACP + NADP+ | cytoplasm | 1.1.1.100 | PSHG_RS04180 or PSHG_RS06000 or PSHG_RS01640 or PSHG_RS02520 or PSHG_RS03260 or PSHG_RS08320 or PSHG_RS09920 or PSHG_RS12110 or PSHG_RS16595 or PSHG_RS02500 or PSHG_RS09275 or PSHG_RS19870 or PSHG_RS02575 or PSHG_RS02490 or PSHG_RS21900 or PSHG_RS06855 or PSHG_RS15335 or PSHG_RS03815 or PSHG_RS16325 or PSHG_RS23325 | -
Fatty-Acid- Coenzyme A Ligase (Tetradecanoate) | ATP + CoA + tetradecanoate (n-C14:0) → AMP + Diphosphate + Tetradecanoyl-CoA (n-C14:0CoA) | cytoplasm | 6.2.1.3 | PSHG_RS12965 | -
C160 Fatty Acid Activation | ATP + CoA + Hexadecanoate (n-C16:0) → AMP + Palmitoyl-CoA (n-C16:0CoA) + Diphosphate | cytoplasm | 6.2.1.3 | PSHG_RS12965 | -
Fatty-Acid- Coenzyme A Ligase (Hexadecenoate) | ATP + CoA + Hexadecenoate (n-C16:1) ⇌ AMP + Hexadecenoyl-CoA (n-C16:1CoA) + Diphosphate | cytoplasm | - | PSHG_RS12965 | -
C180 Fatty Acid Activation | ATP + CoA + octadecanoate (n-C18:0) → AMP + Diphosphate + Stearoyl-CoA (n-C18:0CoA) | cytoplasm | 6.2.1.3 | PSHG_RS12965 | -
C181 Fatty Acid Activation | ATP + CoA + octadecenoate (n-C18:1) → AMP + Octadecenoyl-CoA (n-C18:1CoA) + Diphosphate | cytoplasm | 6.2.1.3 | PSHG_RS12965 | -
fatty-acid--CoA ligase (ANTEISO15) | ATP + CoA + Fatty acid (Anteiso-C15:0) ⇌ fa4coa,Anteiso-C15:0 CoA Anteisopentadecanoyl-CoA + AMP + Diphosphate | cytoplasm | 6.2.1.3 | PSHG_RS12965 | -
fatty-acid--CoA ligase (ANTEISO17) | ATP + CoA + Fatty acid (Anteiso-C17:0) ⇌ fa12coa,Anteiso-C17:0 CoA Anteisoheptadecanoyl-CoA + AMP + Diphosphate | cytoplasm | 6.2.1.3 | PSHG_RS12965 | -
fatty-acid--CoA ligase (ISO14) | ATP + CoA + Fatty acid (Iso-C14:0) ⇌ AMP + fa1coa,Iso-C14:0 CoA Isotetradecanoyl-CoA + Diphosphate | cytoplasm | 6.2.1.3 | PSHG_RS12965 | -
fatty-acid--CoA ligase (ISO15) | ATP + CoA + Fatty acid (Iso-C15:0) ⇌ AMP + fa3coa,Iso-C15:0 CoA Isopentadecanoyl-CoA + Diphosphate | cytoplasm | 6.2.1.3 | PSHG_RS12965 | -
fatty-acid--CoA ligase (ISO16) | ATP + CoA + Fatty acid (iso-C16:0) ⇌ AMP + fa6coa,Iso-C16:0 CoA Isohexadecanoyl-CoA + Diphosphate | cytoplasm | 6.2.1.3 | PSHG_RS12965 | -
fatty-acid--CoA ligase (ISO17) | ATP + CoA + Fatty acid (Iso-C17:0) ⇌ AMP + fa11coa, Iso-C17:0 CoA Isoheptadecanoyl-CoA + Diphosphate | cytoplasm | 6.2.1.3 | PSHG_RS12965 | -
beta-ketoacyl-ACP synthase | Acetyl-ACP + H+ + Malonyl-[acyl-carrier protein] → acyl carrier protein + Acetoacetyl-ACP + CO2 | cytoplasm | 2.3.1.41 | PSHG_RS03805 and (PSHG_RS03825 or PSHG_RS06425) | -
3-oxoacyl-[acyl-carrier-protein] reductase (n-C4:0) | Acetoacetyl-ACP + H+ + NADPH ⇌ (3R)-3-Hydroxyacyl-[acyl-carrier protein] + NADP+ | cytoplasm | 1.1.1.100 | PSHG_RS23325 or PSHG_RS16325 or PSHG_RS06855 or PSHG_RS03815 or PSHG_RS15335 or PSHG_RS02575 or PSHG_RS21900 or PSHG_RS02490 or PSHG_RS16595 or PSHG_RS12110 or PSHG_RS19870 or PSHG_RS09275 or PSHG_RS02500 or PSHG_RS08320 or PSHG_RS09920 or PSHG_RS03260 or PSHG_RS01640 or PSHG_RS02520 or PSHG_RS04180 or PSHG_RS06000 | -